Pyridoxal 5'-phosphate salvage in Xylaria multiplex

Class: Cofactor metabolism. Proteins placed by automatic annotation (unreviewed entries).

Other members. Genes: GQX73_g5408 (A0A7C8INF3)
